Organism: Vigna radiata
Source: PlantRegMap
Method: promoter scan with the factor's binding motif, no further support

Genes with the motif in their promoter (323):
Vradi0169s00020, Vradi07g01320, Vradi0338s00070, Vradi08g19020, Vradi0083s01210, Vradi08g08500, Vradi06g10360, Vradi0270s00030, Vradi06g14200, Vradi02g01260, Vradi01g13210, Vradi04g04360, Vradi09g04500, Vradi08g11250, Vradi07g25270, Vradi04g11490, Vradi10g05320, Vradi0259s00030, Vradi07g18630, Vradi04g07990, Vradi07g24540, Vradi06g08620, Vradi0083s01350, Vradi04g11160, Vradi05g21620,
Vradi07g25360, Vradi10g12850, Vradi0422s00020, Vradi06g02790, Vradi10g11340, Vradi09g01800, Vradi03g02250, Vradi07g14920, Vradi0129s00190, Vradi03g02620, Vradi11g04430, Vradi01g12480, Vradi11g10280, Vradi0236s00030, Vradi06g03540, Vradi04g08050, Vradi08g10530, Vradi0304s00070, Vradi01g07940, Vradi07g10680, Vradi06g13810, Vradi07g28330, Vradi11g00430, Vradi05g08360, Vradi04g07010,
Vradi07g23480, Vradi11g03150, Vradi04g04140, Vradi03g01070, Vradi05g03750, Vradi05g06420, Vradi01g14220, Vradi11g03200, Vradi04g08960, Vradi08g12530, Vradi2617s00010, Vradi11g09290, Vradi02g10670, Vradi07g05630, Vradi0198s00110, Vradi0070s00470, Vradi10g13240, Vradi0347s00100, Vradi07g00320, Vradi11g02300, Vradi03g04330, Vradi05g10850, Vradi02g04570, Vradi08g07940, Vradi02g05900,
Vradi0369s00020, Vradi02g06680, Vradi05g13530, Vradi09g02530, Vradi07g11830, Vradi07g02490, Vradi05g07550, Vradi07g16940, Vradi0246s00190, Vradi07g05150, Vradi03g00120, Vradi07g24370, Vradi10g01490, Vradi05g20070, Vradi05g04140, Vradi10g11170, Vradi09g04430, Vradi07g15270, Vradi10g05930, Vradi11g01000, Vradi11g10090, Vradi03g09220, Vradi05g19260, Vradi0239s00010, Vradi05g02760,
Vradi0425s00080, Vradi07g22180, Vradi06g14770, Vradi03g09230, Vradi04g05060, Vradi09g07470, Vradi10g07900, Vradi10g08790, Vradi04g04350, Vradi0070s00440, Vradi0329s00020, Vradi08g20130, Vradi05g13510, Vradi10g03260, Vradi05g00200, Vradi08g21760, Vradi02g05100, Vradi05g14690, Vradi01g14590, Vradi0208s00080, Vradi0215s00060, Vradi02g07690, Vradi08g06650, Vradi11g01670, Vradi10g02430,
Vradi0043s00470, Vradi03g09110, Vradi03g07440, Vradi09g08690, Vradi0251s00090, Vradi0183s00220, Vradi07g24240, Vradi0111s00360, Vradi06g07070, Vradi02g09130, Vradi0292s00010, Vradi07g01000, Vradi04g04430, Vradi06g07700, Vradi07g16260, Vradi07g05090, Vradi01g11010, Vradi06g10160, Vradi01g03680, Vradi09g08440, Vradi07g03680, Vradi04g09670, Vradi0179s00430, Vradi10g02360, Vradi08g13550,
Vradi09g06450, Vradi07g07380, Vradi07g27620, Vradi01g07500, Vradi08g06230, Vradi07g00700, Vradi06g03130, Vradi0434s00020, Vradi07g24550, Vradi0043s00750, Vradi0307s00130, Vradi04g00740, Vradi07g29860, Vradi07g09800, Vradi02g04820, Vradi06g16240, Vradi07g17160, Vradi07g03410, Vradi05g00020, Vradi0267s00120, Vradi0111s00340, Vradi04g04230, Vradi07g06590, Vradi10g11100, Vradi08g23400,
Vradi07g24530, Vradi05g04690, Vradi0183s00200, Vradi10g12570, Vradi0137s00180, Vradi02g12920, Vradi07g22620, Vradi01g05450, Vradi02g11450, Vradi0283s00110, Vradi0083s00410, Vradi05g16720, Vradi08g07600, Vradi02g11100, Vradi08g16020, Vradi07g10940, Vradi05g05940, Vradi05g20160, Vradi01g14240, Vradi08g09580, Vradi0169s00200, Vradi08g19680, Vradi03g05860, Vradi02g02670, Vradi08g12130,
Vradi05g15560, Vradi06g09890, Vradi05g21430, Vradi08g11000, Vradi06g05260, Vradi10g03270, Vradi07g12640, Vradi0083s01090, Vradi07g14580, Vradi06g06660, Vradi02g06710, Vradi08g05770, Vradi09g03740, Vradi07g16420, Vradi07g25910, Vradi01g02550, Vradi0170s00080, Vradi01g11330, Vradi07g09790, Vradi05g09520, Vradi08g14020, Vradi08g11100, Vradi0437s00010, Vradi05g06330, Vradi07g04250,
Vradi04g05010, Vradi0221s00060, Vradi0292s00030, Vradi07g25260, Vradi10g09750, Vradi0308s00050, Vradi05g13730, Vradi10g11300, Vradi03g07820, Vradi08g14210, Vradi09g03480, Vradi05g12140, Vradi11g11100, Vradi11g10420, Vradi08g04290, Vradi09g06400, Vradi03g00950, Vradi06g13250, Vradi0146s00010, Vradi07g28490, Vradi08g07610, Vradi1137s00010, Vradi09g00250, Vradi06g10330, Vradi08g16150,
Vradi11g09720, Vradi07g26720, Vradi02g10700, Vradi08g04400, Vradi09g08240, Vradi05g21150, Vradi11g13090, Vradi06g10600, Vradi07g20100, Vradi08g00490, Vradi11g06430, Vradi05g02670, Vradi10g00090, Vradi07g02180, Vradi0215s00390, Vradi08g07440, Vradi04g03930, Vradi02g10510, Vradi02g03740, Vradi07g03570, Vradi01g12600, Vradi10g07300, Vradi04g08800, Vradi0304s00090, Vradi0007s00150,
Vradi06g09680, Vradi0296s00030, Vradi07g28290, Vradi0083s01140, Vradi08g03540, Vradi04g02210, Vradi1738s00010, Vradi0158s00480, Vradi05g17540, Vradi0421s00070, Vradi09g06030, Vradi03g01550, Vradi06g01920, Vradi07g03860, Vradi0184s00070, Vradi06g04650, Vradi04g05760, Vradi0259s00170, Vradi08g03010, Vradi0137s00040, Vradi03g01940, Vradi06g12760, Vradi02g04380, Vradi0007s01110, Vradi05g04240,
Vradi01g07450, Vradi05g11800, Vradi11g08130, Vradi09g00380, Vradi04g05370, Vradi11g10050, Vradi01g03370, Vradi06g11600, Vradi0223s00210, Vradi03g10270, Vradi05g11180, Vradi02g11590, Vradi0007s01860, Vradi06g05710, Vradi09g09770, Vradi05g11010, Vradi10g07310, Vradi07g00890, Vradi05g11830, Vradi0111s00060, Vradi0007s02100, Vradi07g29870, Vradi01g14580

Regulon: Vradi02g12880 targets
